One subsystem of Path2Models BMID000000142614, a genome-scale metabolic model of Cryptococcus gattii serotype B (strain WM276 / ATCC MYA-4071): 2 reactions and 2 genes.
The model assigns no subsystems; reactions are grouped by the KEGG pathway of their KEGG reaction, so a group may be only a fragment of its pathway. Arrows are two-way because the pipeline did not curate directions.

1. (S)-3-hydroxyacyl-CoA:NAD+ oxidoreductase, EC 1.1.1.157, 1.1.1.35
   H(+) + NADH(2-) + 3-oxoadipyl-CoA(5-) <=> 3-hydroxyadipyl-CoA + NAD(+)  (intracellular)
   Genes: CGB_G0430C
   KEGG R06941

2. (3S)-3-hydroxyacyl-CoA hydro-lyase, EC 4.2.1.17
   H2O + 2,3-didehydroadipoyl-CoA <=> 3-hydroxyadipyl-CoA  (intracellular)
   Genes: CGB_H0630W
   KEGG R06942

Genes: CGB_G0430C, CGB_H0630W

Subsystem: Caprolactam degradation